# Fructose and mannose metabolism - Saccharomyces paradoxus
KEGG pathway spao00051
Organism: Saccharomyces paradoxus (Eukaryotes > Fungi > Ascomycetes > Saccharomycetes)
The steps and any description are KEGG's general ones. This genome's genes are matched to them by orthology.
Class: Metabolism > Carbohydrate metabolism

GDP-Man biosynthesis, Man => GDP-Man (module M01015, complete in this genome):
Step 1: D-Mannose => D-Mannose 6-phosphate. ATP + D-Mannose <=> ADP + D-Mannose 6-phosphate (R01326, EC 2.7.1.1). Catalysed by hexokinase: SPAR_C00260, SPAR_D06900, SPAR_F01140, SPAR_G00080, SPAR_L04490.
Step 2: D-Mannose 6-phosphate <=> D-Mannose 1-phosphate (R01818, EC 5.4.2.8). Catalysed by phosphomannomutase: SPAR_F00190.
Step 3: D-Mannose 1-phosphate => GDP-mannose. GTP + D-Mannose 1-phosphate <=> Diphosphate + GDP-mannose (R00885, EC 2.7.7.13). Catalysed by mannose-1-phosphate guanylyltransferase: SPAR_D01780.

Further reactions:
  D-Fructose 6-phosphate <=> D-Mannose 6-phosphate. D-Mannose 6-phosphate <=> D-Fructose 6-phosphate (R00772, EC 5.3.1.8). Catalysed by mannose-6-phosphate isomerase: SPAR_E00720.
  D-Fructose => D-Fructose 6-phosphate. ATP + D-Fructose <=> ADP + D-Fructose 6-phosphate (R00760, EC 2.7.1.1). Catalysed by hexokinase: SPAR_C00260, SPAR_D06900, SPAR_F01140, SPAR_G00080, SPAR_L04490.
  D-Fructose 6-phosphate => D-Fructose 1,6-bisphosphate. ATP + D-Fructose 6-phosphate <=> ADP + D-Fructose 1,6-bisphosphate (R00756, EC 2.7.1.11). Catalysed by 6-phosphofructokinase 1: SPAR_G04500, SPAR_M03210.
  D-Fructose 1,6-bisphosphate => D-Fructose 6-phosphate. D-Fructose 1,6-bisphosphate + H2O <=> D-Fructose 6-phosphate + Orthophosphate (R00762, EC 3.1.3.11). Catalysed by fructose-1,6-bisphosphatase I: SPAR_L03870.
  D-Fructose 1,6-bisphosphate <=> D-Glyceraldehyde 3-phosphate. D-Fructose 1,6-bisphosphate <=> Glycerone phosphate + D-Glyceraldehyde 3-phosphate (R01068, EC 4.1.2.13). Catalysed by fructose-bisphosphate aldolase, class II: SPAR_K01510.
  D-Glyceraldehyde 3-phosphate <=> Glycerone phosphate (R01015, EC 5.3.1.1). Catalysed by triosephosphate isomerase (TIM): SPAR_D02670.
  D-Fructose 6-phosphate => beta-D-Fructose 2,6-bisphosphate. ATP + D-Fructose 6-phosphate <=> ADP + beta-D-Fructose 2,6-bisphosphate (R13202, EC 2.7.1.105). Catalysed by 6-phosphofructo-2-kinase: SPAR_I00630, SPAR_O00220.
  beta-D-Fructose 2,6-bisphosphate => D-Fructose 6-phosphate. beta-D-Fructose 2,6-bisphosphate + H2O <=> D-Fructose 6-phosphate + Orthophosphate (R00763, EC 3.1.3.46). Catalysed by 6-phosphofructo-2-kinase / fructose-2,6-biphosphatase 2: SPAR_J00590; 6-phosphofructo-2-kinase / fructose-2,6-biphosphatase 4: SPAR_L03580.
  D-Fructose 1-phosphate <=> Glycerone phosphate + D-Glyceraldehyde (R02568, EC 4.1.2.13). Catalysed by fructose-bisphosphate aldolase, class II: SPAR_K01510.
  D-Glyceraldehyde => D-Glyceraldehyde 3-phosphate. ATP + D-Glyceraldehyde <=> ADP + D-Glyceraldehyde 3-phosphate (R01059, EC 2.7.1.28). Catalysed by triose/dihydroxyacetone kinase / FAD-AMP lyase (cyclizing): SPAR_F00070, SPAR_M00620.
  D-Sorbitol <=> D-Fructose. D-Sorbitol + NAD+ <=> D-Fructose + NADH + H+ (R00875, EC 1.1.1.14). Catalysed by L-iditol 2-dehydrogenase: SPAR_D00040.
  Mannitol <=> D-Fructose. Mannitol + NAD+ <=> D-Fructose + NADH + H+ (R00868, EC 1.1.1.67). Catalysed by mannitol 2-dehydrogenase: SPAR_E00060, SPAR_M04400, SPAR_N03730.

Modules complete in this genome:
  GDP-Man biosynthesis, Man => GDP-Man (M01015)
  GDP-Man biosynthesis, Fru-6P => GDP-Man (M01000)
